# Phenylalanine metabolism - Choristoneura fumiferana (eastern spruce budworm)
KEGG pathway cfum00360
Organism: Choristoneura fumiferana (eastern spruce budworm) (Eukaryotes > Animals > Insects > Lepidoptera)
Projected from a reference pathway through KEGG orthologs, so not all of it need apply to this organism.
Only part of this genome's gene assignments is listed here.
Class: Metabolism > Amino acid metabolism

Reactions
Phenylpyruvate <=> L-Phenylalanine. L-Phenylalanine + 2-Oxoglutarate <=> Phenylpyruvate + L-Glutamate (R00694, EC 2.6.1.1, 2.6.1.5). Catalysed by tyrosine aminotransferase: Tat (141426714); aspartate aminotransferase, cytoplasmic: Got1 (141431116), 141445226; aspartate aminotransferase, mitochondrial: 141426119, Got2 (141426842).
Phenylpyruvate <=> 2-Hydroxy-3-phenylpropenoate (R01378, EC 5.3.2.1). Catalysed by phenylpyruvate tautomerase: 141432173.
L-Phenylalanine => Phenethylamine. L-Phenylalanine <=> Phenethylamine + CO2 (R00699, EC 4.1.1.28). Catalysed by aromatic-L-amino-acid/L-tryptophan decarboxylase: 141426658, 141426677.
L-Phenylalanine => L-Tyrosine. Tetrahydrobiopterin + L-Phenylalanine + Oxygen <=> Dihydrobiopterin + L-Tyrosine + H2O (R01795, EC 1.14.16.1). Catalysed by phenylalanine-4-hydroxylase: PAH (141431941).
